Dimethylallyl diphosphate biosynthesis in Thermacetogenium phaeum DSM 12270

Class: Isoprenoid biosynthesis. Proteins placed by automatic annotation (unreviewed entries).

Sub-pathway: dimethylallyl diphosphate from (2E)-4-hydroxy-3-methylbutenyl diphosphate
Step 1 of 1: 4-hydroxy-3-methylbut-2-enyl diphosphate reductase (EC 1.17.7.4). Genes: ispH (Tph_c15690, K4LUU1)
  isopentenyl diphosphate + 2 oxidized [2Fe-2S]-[ferredoxin] + H2O = (2E)-4-hydroxy-3-methylbut-2-enyl diphosphate + 2 reduced [2Fe-2S]-[ferredoxin] + 2 H(+) [RHEA:24488]
  dimethylallyl diphosphate + 2 oxidized [2Fe-2S]-[ferredoxin] + H2O = (2E)-4-hydroxy-3-methylbut-2-enyl diphosphate + 2 reduced [2Fe-2S]-[ferredoxin] + 2 H(+) [RHEA:24825]
